Organism: Mycolicibacterium peregrinum. Proteins placed by automatic annotation (unreviewed entries).

Sub-pathway: L-homocysteine from O-succinyl-L-homoserine
Step 1 of 1. Genes: metZ (EJD98_28690, A0A4Z0HM90)
  O-succinyl-L-homoserine + hydrogen sulfide = L-homocysteine + succinate [RHEA:27826]

Sub-pathway: L-homoserine from L-aspartate
Step 1 of 3: aspartate kinase (EC 2.7.2.4). Genes: EJD98_14115 (A0A1X2BI70)
  L-aspartate + ATP = 4-phospho-L-aspartate + ADP [RHEA:23776]
Step 2 of 3: aspartate-semialdehyde dehydrogenase (EC 1.2.1.11). Genes: asd (EJD98_14110, A0A4Z0HMA7)
  L-aspartate 4-semialdehyde + phosphate + NADP(+) = 4-phospho-L-aspartate + NADPH + H(+) [RHEA:24284]
Step 3 of 3: homoserine dehydrogenase (EC 1.1.1.3). Genes: EJD98_28105 (A0A4Z0HYQ2)
  L-homoserine + NAD(+) = L-aspartate 4-semialdehyde + NADH + H(+) [RHEA:15757]
  L-homoserine + NADP(+) = L-aspartate 4-semialdehyde + NADPH + H(+) [RHEA:15761]

Sub-pathway: L-methionine from L-homocysteine (MetE route)
Step 1 of 1: 5-methyltetrahydropteroyltriglutamate--homocysteine S-methyltransferase (EC 2.1.1.14). Genes: metE (EJD98_06705, A0A4Z0HWT6)
  5-methyltetrahydropteroyltri-L-glutamate + L-homocysteine = tetrahydropteroyltri-L-glutamate + L-methionine [RHEA:21196]

Sub-pathway: L-methionine from L-homocysteine (MetH route)
Step 1 of 1: methionine synthase (EC 2.1.1.13). Genes: EJD98_18865 (A0A4Z0HT09)
  (6S)-5-methyl-5,6,7,8-tetrahydrofolate + L-homocysteine = (6S)-5,6,7,8-tetrahydrofolate + L-methionine [RHEA:11172]

Sub-pathway: O-acetyl-L-homoserine from L-homoserine
Step 1 of 1: homoserine O-acetyltransferase (EC 2.3.1.31). Genes: metXA (EJD98_05420, A0A1X2B620)
  L-homoserine + acetyl-CoA = O-acetyl-L-homoserine + CoA [RHEA:13701]

Pathway: L-methionine biosynthesis via de novo pathway (amino-acid biosynthesis) in Mycolicibacterium peregrinum.
